Organism: Pontibacter ummariensis. Proteins placed by automatic annotation (unreviewed entries).

Sub-pathway: L-histidine from 5-phospho-alpha-D-ribose 1-diphosphate
Step 1 of 9: ATP phosphoribosyltransferase (EC 2.4.2.17). Genes: hisG (SAMN06296052_102225, A0A239BYP3)
  1-(5-phospho-beta-D-ribosyl)-ATP + diphosphate = 5-phospho-alpha-D-ribose 1-diphosphate + ATP [RHEA:18473]
Step 3 of 9: phosphoribosyl-AMP cyclohydrolase (EC 3.5.4.19); phosphoribosyl-ATP diphosphatase (EC 3.6.1.31). Genes: hisI (SAMN06296052_102206, A0A239BVW1)
  1-(5-phospho-beta-D-ribosyl)-5'-AMP + H2O = 1-(5-phospho-beta-D-ribosyl)-5-[(5-phospho-beta-D-ribosylamino)methylideneamino]imidazole-4-carboxamide [RHEA:20049]
  1-(5-phospho-beta-D-ribosyl)-ATP + H2O = 1-(5-phospho-beta-D-ribosyl)-5'-AMP + diphosphate + H(+) [RHEA:22828]
Step 4 of 9: 1-(5-phosphoribosyl)-5-[(5-phosphoribosylamino)methylideneamino]imidazole-4-carboxamide isomerase (EC 5.3.1.16). Genes: hisA (SAMN06296052_102208, A0A239BYI0)
  1-(5-phospho-beta-D-ribosyl)-5-[(5-phospho-beta-D-ribosylamino)methylideneamino]imidazole-4-carboxamide = 5-[(5-phospho-1-deoxy-D-ribulos-1-ylimino)methylamino]-1-(5-phospho-beta-D-ribosyl)imidazole-4-carboxamide [RHEA:15469]
Step 5 of 9: imidazole glycerol-phosphate synthase (EC 4.3.2.10). Genes: hisF (SAMN06296052_102207, A0A239BWA7)
  5-[(5-phospho-1-deoxy-D-ribulos-1-ylimino)methylamino]-1-(5-phospho-beta-D-ribosyl)imidazole-4-carboxamide + L-glutamine = D-erythro-1-(imidazol-4-yl)glycerol 3-phosphate + 5-amino-1-(5-phospho-beta-D-ribosyl)imidazole-4-carboxamide + L-glutamate + H(+) [RHEA:24793]
Step 5 of 9: imidazole glycerol-phosphate synthase (EC 4.3.2.10); glutaminase (EC 3.5.1.2). Genes: hisH (SAMN06296052_102209, A0A239BXQ6)
  5-[(5-phospho-1-deoxy-D-ribulos-1-ylimino)methylamino]-1-(5-phospho-beta-D-ribosyl)imidazole-4-carboxamide + L-glutamine = D-erythro-1-(imidazol-4-yl)glycerol 3-phosphate + 5-amino-1-(5-phospho-beta-D-ribosyl)imidazole-4-carboxamide + L-glutamate + H(+) [RHEA:24793]
  L-glutamine + H2O = L-glutamate + NH4(+) [RHEA:15889]
Step 6 of 9: imidazoleglycerol-phosphate dehydratase (EC 4.2.1.19); histidinol-phosphatase (EC 3.1.3.15). Genes: hisB (SAMN06296052_102222, A0A239BYG0)
  D-erythro-1-(imidazol-4-yl)glycerol 3-phosphate = 3-(imidazol-4-yl)-2-oxopropyl phosphate + H2O [RHEA:11040]
  L-histidinol phosphate + H2O = L-histidinol + phosphate [RHEA:14465]
Step 7 of 9: histidinol-phosphate transaminase (EC 2.6.1.9). Genes: hisC (SAMN06296052_102223, A0A239BZD1), hisC (SAMN06296052_10446, A0A239D3X9)
  L-histidinol phosphate + 2-oxoglutarate = 3-(imidazol-4-yl)-2-oxopropyl phosphate + L-glutamate [RHEA:23744]
Step 9 of 9: histidinol dehydrogenase (EC 1.1.1.23). Genes: hisD (SAMN06296052_102224, A0A239BX88)
  L-histidinol + 2 NAD(+) + H2O = L-histidine + 2 NADH + 3 H(+) [RHEA:20641]

Pathway: L-histidine biosynthesis (amino-acid biosynthesis) in Pontibacter ummariensis.
